Reproductive structure development

Organism: Triticum timopheevii subsp. timopheevii
Source: Plant Reactome R-TTI-9031669; GO: reproductive structure development (GO:0048608)

Inferred computationally, by protein orthology, from the curated rice pathway; names of forms and residue numbers follow that pathway's proteins.

Parent pathway: Growth and developmental processes
Contains the pathways:
- Reproductive meristem phase change
- Flower development
- Inflorescence development
- Anther and pollen development
- Seed development

Members (sub-pathways included) (401): Tritim_EIv0.3_0011020, Tritim_EIv0.3_0019750, Tritim_EIv0.3_0020780, Tritim_EIv0.3_0023160, Tritim_EIv0.3_0023230, Tritim_EIv0.3_0027330, Tritim_EIv0.3_0033410, Tritim_EIv0.3_0037870, Tritim_EIv0.3_0038530, Tritim_EIv0.3_0043140, Tritim_EIv0.3_0046300, Tritim_EIv0.3_0048200, Tritim_EIv0.3_0048260, Tritim_EIv0.3_0058480, Tritim_EIv0.3_0070280, Tritim_EIv0.3_0075650, Tritim_EIv0.3_0077120, Tritim_EIv0.3_0079180, Tritim_EIv0.3_0081110, Tritim_EIv0.3_0087020, Tritim_EIv0.3_0088360, Tritim_EIv0.3_0093480, Tritim_EIv0.3_0094330, Tritim_EIv0.3_0100030, Tritim_EIv0.3_0113180, Tritim_EIv0.3_0119660, Tritim_EIv0.3_0123140, Tritim_EIv0.3_0123870, Tritim_EIv0.3_0128120, Tritim_EIv0.3_0130690, Tritim_EIv0.3_0132670, Tritim_EIv0.3_0132710, Tritim_EIv0.3_0141210, Tritim_EIv0.3_0154670, Tritim_EIv0.3_0160060, Tritim_EIv0.3_0161550, Tritim_EIv0.3_0163520, Tritim_EIv0.3_0165800, Tritim_EIv0.3_0173330, Tritim_EIv0.3_0175200, Tritim_EIv0.3_0179730, Tritim_EIv0.3_0180630, Tritim_EIv0.3_0187880, Tritim_EIv0.3_0204620, Tritim_EIv0.3_0208020, Tritim_EIv0.3_0212250, Tritim_EIv0.3_0226810, Tritim_EIv0.3_0233160, Tritim_EIv0.3_0235300, Tritim_EIv0.3_0245550, Tritim_EIv0.3_0247590, Tritim_EIv0.3_0254060, Tritim_EIv0.3_0258950, Tritim_EIv0.3_0259080, Tritim_EIv0.3_0262250, Tritim_EIv0.3_0268800, Tritim_EIv0.3_0271510, Tritim_EIv0.3_0284540, Tritim_EIv0.3_0284580, Tritim_EIv0.3_0284660, Tritim_EIv0.3_0289560, Tritim_EIv0.3_0293910, Tritim_EIv0.3_0295290, Tritim_EIv0.3_0298210, Tritim_EIv0.3_0299770, Tritim_EIv0.3_0299790, Tritim_EIv0.3_0304750, Tritim_EIv0.3_0304790, Tritim_EIv0.3_0305050, Tritim_EIv0.3_0312600, Tritim_EIv0.3_0336590, Tritim_EIv0.3_0336680, Tritim_EIv0.3_0342560, Tritim_EIv0.3_0347950, Tritim_EIv0.3_0364150, Tritim_EIv0.3_0370240, Tritim_EIv0.3_0371740, Tritim_EIv0.3_0380120, Tritim_EIv0.3_0381590, Tritim_EIv0.3_0386380, Tritim_EIv0.3_0391160, Tritim_EIv0.3_0391340, Tritim_EIv0.3_0394380, Tritim_EIv0.3_0400940, Tritim_EIv0.3_0403440, Tritim_EIv0.3_0417370, Tritim_EIv0.3_0417420, Tritim_EIv0.3_0417520, Tritim_EIv0.3_0422790, Tritim_EIv0.3_0428290, Tritim_EIv0.3_0429780, Tritim_EIv0.3_0433470, Tritim_EIv0.3_0435820, Tritim_EIv0.3_0441650, Tritim_EIv0.3_0441950, Tritim_EIv0.3_0451500, Tritim_EIv0.3_0466280, Tritim_EIv0.3_0477840, Tritim_EIv0.3_0482460, Tritim_EIv0.3_0482900, Tritim_EIv0.3_0487450, Tritim_EIv0.3_0491790, Tritim_EIv0.3_0505430, Tritim_EIv0.3_0508430, Tritim_EIv0.3_0509060, Tritim_EIv0.3_0509630, Tritim_EIv0.3_0510460, Tritim_EIv0.3_0513750, Tritim_EIv0.3_0514350, Tritim_EIv0.3_0516890, Tritim_EIv0.3_0518430, Tritim_EIv0.3_0522300, Tritim_EIv0.3_0528500, Tritim_EIv0.3_0529460, Tritim_EIv0.3_0535860, Tritim_EIv0.3_0545780, Tritim_EIv0.3_0547230, Tritim_EIv0.3_0547600, Tritim_EIv0.3_0547680, Tritim_EIv0.3_0547710, Tritim_EIv0.3_0549150, Tritim_EIv0.3_0567210, Tritim_EIv0.3_0581110, Tritim_EIv0.3_0582650, Tritim_EIv0.3_0586710, Tritim_EIv0.3_0587150, Tritim_EIv0.3_0591800, Tritim_EIv0.3_0595310, Tritim_EIv0.3_0608770, Tritim_EIv0.3_0610560, Tritim_EIv0.3_0611080, Tritim_EIv0.3_0611840, Tritim_EIv0.3_0612800, Tritim_EIv0.3_0615430, Tritim_EIv0.3_0616120, Tritim_EIv0.3_0619130, Tritim_EIv0.3_0620620, Tritim_EIv0.3_0624860, Tritim_EIv0.3_0631030, Tritim_EIv0.3_0631930, Tritim_EIv0.3_0638430, Tritim_EIv0.3_0649290, Tritim_EIv0.3_0651130, Tritim_EIv0.3_0652110, Tritim_EIv0.3_0652120, Tritim_EIv0.3_0652940, Tritim_EIv0.3_0654680, Tritim_EIv0.3_0667850, Tritim_EIv0.3_0667910, Tritim_EIv0.3_0667960, Tritim_EIv0.3_0688730, Tritim_EIv0.3_0693190, Tritim_EIv0.3_0693440, Tritim_EIv0.3_0695250, Tritim_EIv0.3_0695750, Tritim_EIv0.3_0695790, Tritim_EIv0.3_0696750, Tritim_EIv0.3_0706520, Tritim_EIv0.3_0708970, Tritim_EIv0.3_0710760, Tritim_EIv0.3_0724340, Tritim_EIv0.3_0731200, Tritim_EIv0.3_0733290, Tritim_EIv0.3_0735970, Tritim_EIv0.3_0735990, Tritim_EIv0.3_0739970, Tritim_EIv0.3_0740900, Tritim_EIv0.3_0752350, Tritim_EIv0.3_0752360, Tritim_EIv0.3_0752880, Tritim_EIv0.3_0755510, Tritim_EIv0.3_0757850, Tritim_EIv0.3_0760940, Tritim_EIv0.3_0764300, Tritim_EIv0.3_0774340, Tritim_EIv0.3_0774350, Tritim_EIv0.3_0774520, Tritim_EIv0.3_0789480, Tritim_EIv0.3_0800170, Tritim_EIv0.3_0800190, Tritim_EIv0.3_0817150, Tritim_EIv0.3_0817180, Tritim_EIv0.3_0822720, Tritim_EIv0.3_0826050, Tritim_EIv0.3_0831550, Tritim_EIv0.3_0831850, Tritim_EIv0.3_0833910, Tritim_EIv0.3_0834380, Tritim_EIv0.3_0835620, Tritim_EIv0.3_0846430, Tritim_EIv0.3_0846910, Tritim_EIv0.3_0848370, Tritim_EIv0.3_0855750, Tritim_EIv0.3_0859490, Tritim_EIv0.3_0866440, Tritim_EIv0.3_0868820, Tritim_EIv0.3_0871690, Tritim_EIv0.3_0874660, Tritim_EIv0.3_0875660, Tritim_EIv0.3_0889160, Tritim_EIv0.3_0889170, Tritim_EIv0.3_0889890, Tritim_EIv0.3_0893970, Tritim_EIv0.3_0896440, Tritim_EIv0.3_0900930, Tritim_EIv0.3_0901940, Tritim_EIv0.3_0917170, Tritim_EIv0.3_0920370, Tritim_EIv0.3_0925610, Tritim_EIv0.3_0927630, Tritim_EIv0.3_0936380, Tritim_EIv0.3_0936470, Tritim_EIv0.3_0953940, Tritim_EIv0.3_0954050, Tritim_EIv0.3_0955560, Tritim_EIv0.3_0956460, Tritim_EIv0.3_0956850, Tritim_EIv0.3_0970560, Tritim_EIv0.3_0971180, Tritim_EIv0.3_0973850, Tritim_EIv0.3_0976700, Tritim_EIv0.3_0986420, Tritim_EIv0.3_0991470, Tritim_EIv0.3_0996960, Tritim_EIv0.3_0998060, Tritim_EIv0.3_0999530, Tritim_EIv0.3_1000990, Tritim_EIv0.3_1004780, Tritim_EIv0.3_1011460, Tritim_EIv0.3_1014930, Tritim_EIv0.3_1015240, Tritim_EIv0.3_1017600, Tritim_EIv0.3_1023080, Tritim_EIv0.3_1023820, Tritim_EIv0.3_1024400, Tritim_EIv0.3_1036900, Tritim_EIv0.3_1041370, Tritim_EIv0.3_1049190, Tritim_EIv0.3_1053810, Tritim_EIv0.3_1053860, Tritim_EIv0.3_1058970, Tritim_EIv0.3_1059150, Tritim_EIv0.3_1076190, Tritim_EIv0.3_1076300, Tritim_EIv0.3_1078130, Tritim_EIv0.3_1078620, Tritim_EIv0.3_1078940, Tritim_EIv0.3_1092260, Tritim_EIv0.3_1093080, Tritim_EIv0.3_1096910, Tritim_EIv0.3_1099410, Tritim_EIv0.3_1110740, Tritim_EIv0.3_1122320, Tritim_EIv0.3_1123190, Tritim_EIv0.3_1124940, Tritim_EIv0.3_1126930, Tritim_EIv0.3_1130840, Tritim_EIv0.3_1140170, Tritim_EIv0.3_1144110, Tritim_EIv0.3_1144490, Tritim_EIv0.3_1147820, Tritim_EIv0.3_1151360, Tritim_EIv0.3_1153440, Tritim_EIv0.3_1155390, Tritim_EIv0.3_1188320, Tritim_EIv0.3_1189390, Tritim_EIv0.3_1191770, Tritim_EIv0.3_1191870, Tritim_EIv0.3_1198830, Tritim_EIv0.3_1200660, Tritim_EIv0.3_1212150, Tritim_EIv0.3_1220930, Tritim_EIv0.3_1226550, Tritim_EIv0.3_1230080, Tritim_EIv0.3_1230280, Tritim_EIv0.3_1231560, Tritim_EIv0.3_1233680, Tritim_EIv0.3_1236130, Tritim_EIv0.3_1239730, Tritim_EIv0.3_1243860, Tritim_EIv0.3_1247610, Tritim_EIv0.3_1250630, Tritim_EIv0.3_1252630, Tritim_EIv0.3_1278960, Tritim_EIv0.3_1279140, Tritim_EIv0.3_1279160, Tritim_EIv0.3_1287160, Tritim_EIv0.3_1287530, Tritim_EIv0.3_1293650, Tritim_EIv0.3_1307450, Tritim_EIv0.3_1309430, Tritim_EIv0.3_1321030, Tritim_EIv0.3_1329140, Tritim_EIv0.3_1334700, Tritim_EIv0.3_1338380, Tritim_EIv0.3_1338600, Tritim_EIv0.3_1340390, Tritim_EIv0.3_1342570, Tritim_EIv0.3_1345780, Tritim_EIv0.3_1349360, Tritim_EIv0.3_1354750, Tritim_EIv0.3_1359600, Tritim_EIv0.3_1369460, Tritim_EIv0.3_1372700, Tritim_EIv0.3_1376820, Tritim_EIv0.3_1380770, Tritim_EIv0.3_1383920, Tritim_EIv0.3_1393890, Tritim_EIv0.3_1394260, Tritim_EIv0.3_1394930, Tritim_EIv0.3_1396600, Tritim_EIv0.3_1396620, Tritim_EIv0.3_1396630, Tritim_EIv0.3_1396650, Tritim_EIv0.3_1396660, Tritim_EIv0.3_1396690, Tritim_EIv0.3_1396700, Tritim_EIv0.3_1396730, Tritim_EIv0.3_1396740, Tritim_EIv0.3_1396780, Tritim_EIv0.3_1397490, Tritim_EIv0.3_1404210, Tritim_EIv0.3_1404520, Tritim_EIv0.3_1409340, Tritim_EIv0.3_1409720, Tritim_EIv0.3_1414230, Tritim_EIv0.3_1419740, Tritim_EIv0.3_1421240, Tritim_EIv0.3_1422450, Tritim_EIv0.3_1423370, Tritim_EIv0.3_1425640, Tritim_EIv0.3_1432580, Tritim_EIv0.3_1432610, Tritim_EIv0.3_1435620, Tritim_EIv0.3_1436320, Tritim_EIv0.3_1437760, Tritim_EIv0.3_1437840, Tritim_EIv0.3_1442540, Tritim_EIv0.3_1443180, Tritim_EIv0.3_1445230, Tritim_EIv0.3_1445320, Tritim_EIv0.3_1446220, Tritim_EIv0.3_1450380, Tritim_EIv0.3_1451410, Tritim_EIv0.3_1461240, Tritim_EIv0.3_1467720, Tritim_EIv0.3_1469550, Tritim_EIv0.3_1470780, Tritim_EIv0.3_1471380, Tritim_EIv0.3_1478090, Tritim_EIv0.3_1492080, Tritim_EIv0.3_1492090, Tritim_EIv0.3_1492110, Tritim_EIv0.3_1499980, Tritim_EIv0.3_1501360, Tritim_EIv0.3_1507680, Tritim_EIv0.3_1507690, Tritim_EIv0.3_1507700, Tritim_EIv0.3_1512370, Tritim_EIv0.3_1512380, Tritim_EIv0.3_1516330, Tritim_EIv0.3_1528480, Tritim_EIv0.3_1528780, Tritim_EIv0.3_1529960, Tritim_EIv0.3_1532830, Tritim_EIv0.3_1533660, Tritim_EIv0.3_1540790, Tritim_EIv0.3_1541190, Tritim_EIv0.3_1548040, Tritim_EIv0.3_1548400, Tritim_EIv0.3_1553330, Tritim_EIv0.3_1558610, Tritim_EIv0.3_1559910, Tritim_EIv0.3_1560740, Tritim_EIv0.3_1563100, Tritim_EIv0.3_1564200, Tritim_EIv0.3_1570070, Tritim_EIv0.3_1570090, Tritim_EIv0.3_1573330, Tritim_EIv0.3_1574020, Tritim_EIv0.3_1575740, Tritim_EIv0.3_1575840, Tritim_EIv0.3_1580890, Tritim_EIv0.3_1581350, Tritim_EIv0.3_1584680, Tritim_EIv0.3_1585640, Tritim_EIv0.3_1585760, Tritim_EIv0.3_1589100, Tritim_EIv0.3_1590600, Tritim_EIv0.3_1599550, Tritim_EIv0.3_1606440, Tritim_EIv0.3_1608170, Tritim_EIv0.3_1610380, Tritim_EIv0.3_1610420, Tritim_EIv0.3_1611170, Tritim_EIv0.3_1620300, Tritim_EIv0.3_1620420, Tritim_EIv0.3_1621150, Tritim_EIv0.3_1636080, Tritim_EIv0.3_1636090, Tritim_EIv0.3_1636100